Clusters of the STRING functional association network
Organism: Fusobacterium varium ATCC 27725

Mixed, incl. Autotransporter beta-domain, and Bacterial DNA-binding protein: EES63063.2, EES63064.2, EES63065.1, EES63275.1, EES63276.1, EES63277.1, EES64261.1, EES64262.1, EES64263.1, EES64519.2, EES63831.1, EES63832.1, EES63833.1, EES63834.2, EES63835.2, EGR54261.1, EGR54265.1, EGR54252.1, EGR54253.1, EGR54248.1, EGR54246.1
Mixed, incl. Autotransporter beta-domain, and Sucrose-6F-phosphate phosphohydrolase: EES63275.1, EES63276.1, EES63277.1, EES64261.1, EES64262.1, EES64263.1, EES64519.2, EES63831.1, EES63832.1, EES63833.1, EES63834.2, EES63835.2, EGR54261.1, EGR54248.1, EGR54246.1
Mixed, incl. Autotransporter beta-domain, and Sucrose-6F-phosphate phosphohydrolase: EES64261.1, EES64262.1, EES64263.1, EES64519.2, EES63831.1, EES63832.1, EES63833.1, EES63834.2, EES63835.2, EGR54261.1
Mixed, incl. Sucrose-6F-phosphate phosphohydrolase, and Phosphoglycolate phosphatase-like, domain 2: EES64261.1, EES64262.1, EES64263.1, EES64519.2, EES63835.2
Topoisomerase, and phenylalanyl-tRNA aminoacylation: gyrB, gyrA, EES63997.2, EES63998.1, pheS, pheT
Mixed, incl. Autotransporter beta-domain, and Bacterial DNA-binding protein: EES63275.1, EES63276.1, EES63277.1, EGR54248.1, EGR54246.1
Mixed, incl. Parallel beta-helix repeats, and Bacterial DNA-binding protein: EES63063.2, EES63064.2, EES63065.1, EGR54265.1, EGR54252.1, EGR54253.1
Mixed, incl. Protein of unknown function DUF2589: EES62824.1, EES62825.1, EES62826.2, EES62827.1, EES62828.1
Mostly uncharacterized, incl. Siphovirus Gp157, and Host cell: EES63546.1, EES63547.1, EES63548.1, EES63551.1, EES63552.2, EES63553.2, EES63554.1, EES63555.1, EES63556.1, EES63557.1, EES63558.1, EES63559.1, EES63560.1, EES63561.2, EES63562.1, EES63563.1, EES63564.1, EES63567.1, EES63568.1, EES63570.1, EES63571.1, EES63572.1, EES63573.1, EES63574.1, EES63575.1, EES63576.1, EES63577.1, EES63578.1, EES63579.1, EES63580.1, EES63581.1, EES63582.2, EES63583.1, EES63584.1, EES63585.1, EES63586.1, EES63587.1, EES63588.1, EES63589.1, EES63590.1, EES63591.2, EES63592.1, EES63593.1, EES63594.1, EES63595.2, EES63596.1, EGR54201.1, EGR54202.1, EGR54203.1, EGR54204.1, EGR54205.1, EGR54206.1, EGR54207.1, EGR54208.1, EGR54209.1, EGR54210.1
Mostly uncharacterized, incl. Siphovirus Gp157, and Host cell: EES63546.1, EES63547.1, EES63548.1, EES63551.1, EES63552.2, EES63553.2, EES63554.1, EES63555.1, EES63556.1, EES63557.1, EES63558.1, EES63559.1, EES63560.1, EES63561.2, EES63562.1, EES63563.1, EES63564.1, EES63567.1, EES63568.1, EES63570.1, EES63571.1, EES63572.1, EES63573.1, EES63574.1, EES63575.1, EES63576.1, EES63577.1, EES63578.1, EGR54201.1, EGR54202.1, EGR54203.1, EGR54204.1, EGR54205.1, EGR54206.1, EGR54207.1, EGR54208.1, EGR54209.1, EGR54210.1
Mostly uncharacterized, incl. Siphovirus Gp157, and Host cell: EES63559.1, EES63560.1, EES63561.2, EES63562.1, EES63563.1, EES63564.1, EES63567.1, EES63568.1, EES63570.1, EES63571.1, EES63572.1, EES63573.1, EES63574.1, EES63575.1, EES63576.1, EES63577.1, EES63578.1, EGR54201.1, EGR54202.1, EGR54203.1, EGR54204.1, EGR54205.1
Mostly uncharacterized, incl. Siphovirus Gp157, and Host cell: EES63559.1, EES63560.1, EES63561.2, EES63562.1, EES63563.1, EES63564.1, EES63567.1, EES63568.1, EES63570.1, EES63571.1, EES63572.1, EES63573.1, EGR54201.1, EGR54202.1, EGR54203.1, EGR54204.1, EGR54205.1
Mixed, incl. Siphovirus Gp157, and Host cell: EES63564.1, EES63567.1, EES63568.1, EES63570.1, EES63571.1, EES63572.1, EES63573.1, EGR54201.1, EGR54202.1, EGR54203.1, EGR54204.1, EGR54205.1
Mixed, incl. Host cell, and N-acetylmuramoyl-L-alanine amidase, catalytic domain: EES63564.1, EES63567.1, EES63568.1, EGR54202.1, EGR54203.1, EGR54204.1, EGR54205.1
Mixed, incl. Coiled coil: EES63559.1, EES63560.1, EES63561.2, EES63562.1, EES63563.1
Uncharacterized: EES63574.1, EES63575.1, EES63576.1, EES63577.1, EES63578.1
Mostly uncharacterized, incl. Cro/C1-type HTH DNA-binding domain: EES63546.1, EES63547.1, EES63548.1, EES63551.1, EES63552.2, EES63553.2, EES63554.1, EES63555.1, EES63556.1, EES63557.1, EES63558.1, EGR54207.1, EGR54208.1, EGR54209.1, EGR54210.1
Mostly uncharacterized, incl. Cro/C1-type HTH DNA-binding domain: EES63551.1, EES63552.2, EES63553.2, EES63554.1, EES63555.1, EES63556.1, EES63557.1, EES63558.1
Uncharacterized: EES63546.1, EES63547.1, EES63548.1, EGR54207.1, EGR54208.1, EGR54209.1, EGR54210.1
Mostly uncharacterized, incl. DNA helicase, DnaB-like, C-terminal, and Bacteriophage holin family: EES63579.1, EES63580.1, EES63581.1, EES63582.2, EES63583.1, EES63584.1, EES63585.1, EES63586.1, EES63587.1, EES63588.1, EES63589.1, EES63590.1, EES63591.2, EES63592.1, EES63593.1, EES63594.1, EES63595.2, EES63596.1
Mostly uncharacterized, incl. Bacteriophage holin family, and Infection with Mycobacterium tuberculosis: EES63583.1, EES63584.1, EES63585.1, EES63586.1, EES63587.1, EES63588.1, EES63589.1, EES63590.1, EES63591.2, EES63592.1, EES63593.1, EES63594.1
Mixed, incl. Bacteriophage holin family, and Infection with Mycobacterium tuberculosis: EES63589.1, EES63590.1, EES63591.2, EES63592.1, EES63593.1
Uncharacterized: EES63583.1, EES63584.1, EES63585.1, EES63586.1, EES63587.1, EES63588.1
tRNA threonylcarbamoyladenosine modification, and Pseudouridine synthase I, TruA: EES62594.1, yeaZ, truA, EES64093.1, tsaD
Mostly uncharacterized, incl. P-loop containing nucleoside triphosphate hydrolase: EES63529.1, EES63530.1, EES63531.1, EES63532.1, EES63533.1, EES63534.1, EES63536.1, EES63537.2, EES63538.1, EES63539.1, EES63540.1, EES63541.2, EES63542.1, EES63543.1, EES63544.1, EES63545.1, EGR54211.1, EGR54212.1
Uncharacterized: EES63536.1, EES63537.2, EES63538.1, EES63539.1, EES63540.1, EES63541.2, EES63542.1
Uncharacterized: EES63529.1, EES63530.1, EES63531.1, EES63532.1, EES63533.1
Mixed, incl. NADPH regeneration, and Circularly permuted (CP)-type guanine nucleotide-binding (G) domain: EES64303.1, rpe, EES64305.1, FbpA, EES63978.1
Mixed, incl. Coenzyme A biosynthesis, and S1 domain: EES62448.1, coaX, pnp, rnc, EES64733.1, Rng, coaD, radA, disA, EES64738.1, EES64739.1, EGR54223.1
Mixed, incl. S1 domain, and ELP3/YhcC: EES62448.1, pnp, rnc, EES64733.1, Rng, radA, disA
Mixed, incl. glutaminyl-tRNA synthase (glutamine-hydrolyzing) activity, and Chromosome segregation: smc, EES63503.1, der, miaA, EES64868.1, prmA, cmk, trmB, EES65161.1, scpB, EES65163.1, gatC, gatA, gatB, asnS, EGR54225.1
Mixed, incl. glutaminyl-tRNA synthase (glutamine-hydrolyzing) activity, and Chromosome segregation: smc, EES63503.1, der, cmk, EES65161.1, scpB, EES65163.1, gatC, gatA, gatB, asnS
Mixed, incl. Chromosome partition, and AAA domain: smc, EES63503.1, der, cmk, scpB, EES65163.1
glutaminyl-tRNA synthase (glutamine-hydrolyzing) activity, and Aspartyl/Asparaginyl-tRNA synthetase, class IIb: EES65161.1, gatC, gatA, gatB, asnS
Mixed, incl. Methyltransferase complex, and Phosphoric diester hydrolase activity: miaA, EES64868.1, prmA, trmB, EGR54225.1
Mixed, incl. Isoprenoid biosynthetic process, and DNA catabolic process: dxs, miaB, EES62470.2, ispG, EES62472.2, EES62473.1, EES62474.1, EES62475.1, prfA, prmC, queA, EES62480.1, xseB, EES62482.1, upp, xseA, ispF, tgt, ispE, rseP, dxr, cdsA, uppS, pyrH, ispD
Mixed, incl. DNA catabolic process, and tRNA wobble guanine modification: miaB, EES62470.2, EES62472.2, EES62473.1, EES62474.1, EES62475.1, prfA, prmC, queA, EES62480.1, xseB, EES62482.1, xseA, tgt
Mixed, incl. DNA catabolic process, and RF-1 domain: prfA, prmC, EES62480.1, xseB, EES62482.1, xseA
Mixed, incl. Lysin motif, and TRAM domain: miaB, EES62470.2, EES62472.2, EES62473.1, EES62474.1, EES62475.1
Isoprenoid biosynthetic process, and UMP salvage: dxs, ispG, upp, ispF, ispE, rseP, dxr, cdsA, uppS, pyrH, ispD
